MapMan bin: Vesicle trafficking > post-Golgi trafficking > target membrane fusion > membrane fusion complexes > Qa-type SNARE components > SYP1-group component
Species: Spirodela polyrhiza
Database: MapMan bin assignment (PLAZA 5.0)
Identifier: 22.3.5.1.1.1
Parent bin: Vesicle trafficking > post-Golgi trafficking > target membrane fusion > membrane fusion complexes > Qa-type SNARE components

Genes assigned to this bin (3):
- Spipo0G0047600
- Spipo9G0044000
- Spipo4G0027300
